Carbohydrate-active enzymes of one genome, by CAZy family (locus or protein name [GenBank protein]).
Glycoside Hydrolases (GH) in 31 proteins; GlycosylTransferases (GT) in 43 proteins; Polysaccharide Lyases (PL) in 1 proteins; Carbohydrate Esterases (CE) in 1 proteins; Carbohydrate-Binding Modules (CBM) in 6 proteins

GH1
  BAU06_12945 [ANN67077.1]
GH3
  BAU06_08400 [ANN66306.1]
  BAU06_08545 [ANN69519.1]
  BAU06_02995 [ANN69372.1]
GH13
  BAU06_15320 [ANN69685.1]
  BAU06_15305 [ANN67487.1]
  BAU06_15330 [ANN67491.1]
GH23
  BAU06_04880 [ANN65714.1]
  BAU06_24440 [ANN69904.1]
  BAU06_20940 [ANN68437.1]
GH23+CBM50+CBM50
  BAU06_22130 [ANN68643.1]
GH24
  BAU06_09390 [ANN66480.1]
GH31
  BAU06_20260 [ANN68322.1]
GH73
  BAU06_11375 [ANN66802.1]
GH77
  BAU06_15325 [ANN67490.1]
GH102
  BAU06_23880 [ANN68935.1]
GH103
  BAU06_17870 [ANN67912.1]
  BAU06_10530 [ANN69577.1]
GH133
  BAU06_08510 [ANN69515.1]
GH186
  BAU06_19135 (MdoD) [ANN68128.1]
  BAU06_23855 (MdoG) [ANN69889.1]
GHnc
  BAU06_18470 [ANN68012.1]
  BAU06_24425 [ANN69032.1]
  BAU06_08515 [ANN66326.1]
  BAU06_14650 [ANN67372.1]
  BAU06_01605 [ANN65177.1]
GHnc+GH13
  BAU06_15300 [ANN67486.1]
GT1
  BAU06_15685 [ANN67550.1]
GT2
  BAU06_07505 [ANN66155.1]
  BAU06_16925 [ANN67755.1]
  BAU06_23860 [ANN68932.1]
  BAU06_24730 [ANN69082.1]
  BAU06_07490 [ANN66152.1]
  BAU06_20985 [ANN68445.1]
  BAU06_24835 [ANN69101.1]
  BAU06_24860 [ANN69106.1]
  BAU06_10075 [ANN69556.1]
  BAU06_21920 [ANN68612.1]
  BAU06_24775 [ANN69912.1]
GT4
  BAU06_24490 [ANN69042.1]
  BAU06_20995 [ANN68447.1]
  BAU06_12950 [ANN67078.1]
  BAU06_01080 [ANN65093.1]
  BAU06_20960 [ANN68441.1]
  BAU06_16920 [ANN67754.1]
  BAU06_24770 [ANN69090.1]
  BAU06_07495 [ANN66153.1]
  BAU06_16935 [ANN67757.1]
GT5
  BAU06_15295 [ANN67485.1]
GT9
  BAU06_20975 [ANN69817.1]
  BAU06_16900 [ANN67752.1]
  BAU06_24685 [ANN69074.1]
  BAU06_20990 [ANN68446.1]
GT19
  BAU06_11675 [ANN66858.1]
GT20
  BAU06_08500 [ANN66324.1]
GT28
  BAU06_20395 [ANN68346.1]
GT30
  BAU06_17200 (fragment) [ANN67800.1]
  BAU06_24680 [ANN69073.1]
GT35
  BAU06_01910 [ANN65226.1]
GT41+GTnc
  BAU06_11220 [ANN66777.1]
GT51
  BAU06_25365 [ANN69190.1]
  BAU06_09980 [ANN69548.1]
  BAU06_16320 [ANN69710.1]
  BAU06_22705 [ANN68737.1]
GT73
  BAU06_16785 [ANN69722.1]
GT104
  BAU06_07670 [ANN66184.1]
GT119
  BAU06_20400 [ANN68347.1]
  BAU06_23095 [ANN68802.1]
GT121
  BAU06_01940 [ANN65232.1]
PL1
  BAU06_19945 [ANN68265.1]
CE11
  BAU06_20365 [ANN68341.1]
CBM48+GH13
  BAU06_15315 [ANN67489.1]
  BAU06_06605 [ANN66010.1]
CBM50
  BAU06_08475 [ANN69514.1]
  BAU06_15140 [ANN67458.1]
CBMnc+GH13
  BAU06_15310 [ANN67488.1]

The entry described above is Bordetella bronchialis AU3182.